EMBL GEMs Aureimonas altamirensis DSM 21988: Glyoxylate Metabolism
Organism: Aureimonas altamirensis DSM 21988
3 reactions and 3 genes.
The model file names no subsystems; reactions are grouped by the subsystem or pathway that their identifiers have in BiGG, VMH, KEGG or MetaCyc, so a group may be only a fragment of its pathway.

1. Glycolate dehydrogenase (NAD) (GLYCLTDx), EC 1.1.1.79
   Glyoxylate + H+ + NADH → Glycolate + NAD+  (cytosol)
   Genes: WP_060603310.1 or WP_060607677.1 or WP_060609928.1

2. Glycolate dehydrogenase (NADP) (GLYCLTDy), EC 1.1.1.79
   Glyoxylate + H+ + NADPH → Glycolate + NADP+  (cytosol)
   Genes: WP_060603310.1 or WP_060607677.1 or WP_060609928.1

3. OXACOAL, EC 6.2.1.8
   ATP + CoA + Oxalate → AMP + Oxalyl-CoA + Diphosphate  (cytosol)